Pathway: Folate biosynthesis - Pseudoalteromonas xiamenensis
KEGG pathway pxi00790
Organism: Pseudoalteromonas xiamenensis (Prokaryotes > Bacteria > other Gammaproteobacteria > Pseudoalteromonas)
Projected from a reference pathway through KEGG orthologs, so not all of it need apply to this organism.
Class: Metabolism > Metabolism of cofactors and vitamins

Tetrahydrofolate biosynthesis, GTP => THF (module M00126, partly present):
1. GTP => Formamidopyrimidine nucleoside triphosphate. GTP + H2O <=> Formamidopyrimidine nucleoside triphosphate (R00428, EC 3.5.4.16). Catalysed by GTP cyclohydrolase IA: folE (J5O05_09420); GTP cyclohydrolase IB: J5O05_05575.
2. Formamidopyrimidine nucleoside triphosphate => 2,5-Diaminopyrimidine nucleoside triphosphate. Formamidopyrimidine nucleoside triphosphate + H2O <=> 2,5-Diaminopyrimidine nucleoside triphosphate + Formate (R05046, EC 3.5.4.16). Catalysed by GTP cyclohydrolase IA: folE; GTP cyclohydrolase IB: J5O05_05575.
3. 2,5-Diaminopyrimidine nucleoside triphosphate <=> 2,5-Diamino-6-(5'-triphosphoryl-3',4'-trihydroxy-2'-oxopentyl)-amino-4-oxopyrimidine (R05048, EC 3.5.4.16). Catalysed by GTP cyclohydrolase IA: folE; GTP cyclohydrolase IB: J5O05_05575.
4. 2,5-Diamino-6-(5'-triphosphoryl-3',4'-trihydroxy-2'-oxopentyl)-amino-4-oxopyrimidine => 7,8-Dihydroneopterin 3'-triphosphate. 7,8-Dihydroneopterin 3'-triphosphate + H2O <=> 2,5-Diamino-6-(5'-triphosphoryl-3',4'-trihydroxy-2'-oxopentyl)-amino-4-oxopyrimidine (R04639, EC 3.5.4.16). Catalysed by GTP cyclohydrolase IA: folE; GTP cyclohydrolase IB: J5O05_05575.
5. 7,8-Dihydroneopterin 3'-triphosphate => Dihydroneopterin phosphate. 7,8-Dihydroneopterin 3'-triphosphate + H2O <=> Dihydroneopterin phosphate + Diphosphate (R04638, EC 3.6.1.67). Catalysed by dihydroneopterin triphosphate diphosphatase: nudB (J5O05_19505).
6. Dihydroneopterin phosphate => 7,8-Dihydroneopterin. Reaction R04621. No gene is listed for this step.
* Alternative to steps 5-6: 7,8-Dihydroneopterin 3'-triphosphate => 7,8-Dihydroneopterin. 7,8-Dihydroneopterin 3'-triphosphate + 3 H2O <=> 7,8-Dihydroneopterin + 3 Orthophosphate (R04620, EC 3.1.3.1). Catalysed by alkaline phosphatase: J5O05_15780, J5O05_20330; alkaline phosphatase D: J5O05_02640, J5O05_04365.
7. 7,8-Dihydroneopterin => 6-(Hydroxymethyl)-7,8-dihydropterin. 7,8-Dihydroneopterin <=> Glycolaldehyde + 6-(Hydroxymethyl)-7,8-dihydropterin (R03504, EC 4.1.2.25). Catalysed by 7,8-dihydroneopterin aldolase/epimerase/oxygenase: folB (J5O05_12970).
8. 6-(Hydroxymethyl)-7,8-dihydropterin => 6-Hydroxymethyl-7,8-dihydropterin diphosphate. ATP + 6-(Hydroxymethyl)-7,8-dihydropterin <=> AMP + 6-Hydroxymethyl-7,8-dihydropterin diphosphate (R03503, EC 2.7.6.3). Catalysed by 2-amino-4-hydroxy-6-hydroxymethyldihydropteridine diphosphokinase: folK (J5O05_12975).
9. From the product of step 7: 6-(Hydroxymethyl)-7,8-dihydropterin => Dihydropteroate. Reaction R03066. No gene is listed for this step.
10. From the product of step 8: 6-Hydroxymethyl-7,8-dihydropterin diphosphate => Dihydropteroate. Reaction R03067. No gene is listed for this step.
11. Dihydropteroate => Dihydrofolate. ATP + Dihydropteroate + L-Glutamate <=> ADP + Orthophosphate + Dihydrofolate (R02237, EC 6.3.2.12, 6.3.2.17). Catalysed by dihydrofolate synthase / folylpolyglutamate synthase: folC (J5O05_03645).
12. Dihydrofolate <=> Tetrahydrofolate. Tetrahydrofolate + NAD+ <=> Dihydrofolate + NADH + H+ (R00936, EC 1.5.1.3). Catalysed by dihydrofolate reductase: folA (J5O05_12820); dihydromonapterin reductase / dihydrofolate reductase: folM (J5O05_09415). Alternatively: Tetrahydrofolate + NADP+ <=> Dihydrofolate + NADPH + H+ (R00939, EC 1.5.1.3). Catalysed by dihydrofolate reductase: folA; dihydromonapterin reductase / dihydrofolate reductase: folM.

PreQ1 biosynthesis, GTP => 7-Aminomethyl-7-deazaguanine (module M00988, partly present):
1. GTP => Formamidopyrimidine nucleoside triphosphate. Reaction R00428 (folE, J5O05_05575), as in step 1 of module M00126.
2. Formamidopyrimidine nucleoside triphosphate => 2,5-Diaminopyrimidine nucleoside triphosphate. Reaction R05046 (folE, J5O05_05575), as in step 2 of module M00126.
3. 2,5-Diaminopyrimidine nucleoside triphosphate => 2,5-Diamino-6-(5'-triphosphoryl-3',4'-trihydroxy-2'-oxopentyl)-amino-4-oxopyrimidine. Reaction R05048 (folE, J5O05_05575), as in step 3 of module M00126.
4. 2,5-Diamino-6-(5'-triphosphoryl-3',4'-trihydroxy-2'-oxopentyl)-amino-4-oxopyrimidine => 7,8-Dihydroneopterin 3'-triphosphate. Reaction R04639 (folE, J5O05_05575), as in step 4 of module M00126.
5. 7,8-Dihydroneopterin 3'-triphosphate => 6-Carboxy-5,6,7,8-tetrahydropterin. Reaction R09959. No gene is listed for this step.
6. 6-Carboxy-5,6,7,8-tetrahydropterin => 7-Carboxy-7-carbaguanine. 6-Carboxy-5,6,7,8-tetrahydropterin <=> 7-Carboxy-7-carbaguanine + Ammonia (R10002, EC 4.3.99.3). Catalysed by 7-carboxy-7-deazaguanine synthase: queE (J5O05_16480).
7. 7-Carboxy-7-carbaguanine => 7-Cyano-7-carbaguanine. 2 ATP + Ammonia + 7-Carboxy-7-carbaguanine <=> 2 AMP + 2 Diphosphate + 7-Cyano-7-carbaguanine (R09978, EC 6.3.4.20). Catalysed by 7-cyano-7-deazaguanine synthase: queC (J5O05_16475).
8. 7-Cyano-7-carbaguanine => 7-Aminomethyl-7-carbaguanine. 7-Aminomethyl-7-carbaguanine + 2 NADP+ <=> 7-Cyano-7-carbaguanine + 2 NADPH + 2 H+ (R07605, EC 1.7.1.13). Catalysed by 7-cyano-7-deazaguanine reductase: queF (J5O05_16585).

Further reactions:
* GTP => 2,5-Diamino-6-(5-phospho-D-ribosylamino)pyrimidin-4(3H)-one. GTP + 4 H2O <=> Formate + 2,5-Diamino-6-(5-phospho-D-ribosylamino)pyrimidin-4(3H)-one + 2 Orthophosphate (R00425, EC 3.5.4.25). Catalysed by GTP cyclohydrolase II: J5O05_05660.
* 7,8-Dihydroneopterin 3'-triphosphate <=> 7,8-Dihydromonapterin 3'-triphosphate (R11082, EC 5.1.99.7). Catalysed by D-erythro-7,8-dihydroneopterin triphosphate epimerase: folX (J5O05_09425).
* 7,8-Dihydroneopterin => 7,8-Dihydroxanthopterin. 7,8-Dihydroneopterin + Oxygen <=> 7,8-Dihydroxanthopterin + Formate + Glycolaldehyde (R11037, EC 1.13.11.81). Catalysed by 7,8-dihydroneopterin aldolase/epimerase/oxygenase: folB.
* 7,8-Dihydroneopterin <=> 7,8-Dihydromonapterin (R11073, EC 5.1.99.8). Catalysed by 7,8-dihydroneopterin aldolase/epimerase/oxygenase: folB.
* 7,8-Dihydromonapterin => 5,6,7,8-Tetrahydromonapterin. 5,6,7,8-Tetrahydromonapterin + NADP+ <=> 7,8-Dihydromonapterin + NADPH + H+ (R11019, EC 1.5.1.50). Catalysed by dihydromonapterin reductase / dihydrofolate reductase: folM.
* Dihydrofolate <=> Folate. Dihydrofolate + NAD+ <=> Folate + NADH + H+ (R02235, EC 1.5.1.3). Catalysed by dihydrofolate reductase: folA.
* Folate => Tetrahydrofolate. Tetrahydrofolate + 2 NAD+ <=> Folate + 2 NADH + 2 H+ (R00937, EC 1.5.1.3). Catalysed by dihydrofolate reductase: folA.
* Tetrahydrofolate <=> THF-L-glutamate. ATP + Tetrahydrofolate + L-Glutamate <=> ADP + Orthophosphate + THF-L-glutamate (R00942, EC 6.3.2.17). Catalysed by dihydrofolate synthase / folylpolyglutamate synthase: folC.
* Folate => Tetrahydrofolate. Tetrahydrofolate + 2 NADP+ <=> Folate + 2 NADPH + 2 H+ (R00940, EC 1.5.1.3). Catalysed by dihydrofolate reductase: folA.
* Dihydrofolate <=> Folate. Dihydrofolate + NADP+ <=> Folate + NADPH + H+ (R02236, EC 1.5.1.3). Catalysed by dihydrofolate reductase: folA.
* Tetrahydrobiopterin => 4a-Hydroxytetrahydrobiopterin. L-Phenylalanine + Tetrahydrobiopterin + Oxygen <=> L-Tyrosine + 4a-Hydroxytetrahydrobiopterin (R07211, EC 1.14.16.1). Catalysed by phenylalanine-4-hydroxylase: J5O05_03465.
* 4a-Hydroxytetrahydrobiopterin => Dihydrobiopterin. 4a-Hydroxytetrahydrobiopterin <=> Dihydrobiopterin + H2O (R04734, EC 4.2.1.96). Catalysed by 4a-hydroxytetrahydrobiopterin dehydratase: J5O05_03460.
* 7,8-Dihydrobiopterin => Tetrahydrobiopterin. Tetrahydrobiopterin + NADP+ <=> 7,8-Dihydrobiopterin + NADPH + H+ (R11765, EC 1.5.1.3). Catalysed by dihydrofolate reductase: folA.
* Chorismate => 4-Amino-4-deoxychorismate. Chorismate + L-Glutamine <=> 4-Amino-4-deoxychorismate + L-Glutamate (R01716, EC 2.6.1.85). Catalysed by para-aminobenzoate synthetase component I: pabB (J5O05_03190).
* 4-Amino-4-deoxychorismate => 4-Aminobenzoate. 4-Amino-4-deoxychorismate <=> 4-Aminobenzoate + Pyruvate (R05553, EC 4.1.3.38). Catalysed by 4-amino-4-deoxychorismate lyase: pabC (J5O05_02250).
* THF-polyglutamate <=> THF-polyglutamate. ATP + THF-polyglutamate(n) + L-Glutamate <=> ADP + Orthophosphate + THF-polyglutamate(n+1) (R04241, EC 6.3.2.17). Catalysed by dihydrofolate synthase / folylpolyglutamate synthase: folC.
